Organism: Citrus clementina
Source: MapMan bin assignment (PLAZA 5.0)

Genes assigned to this bin (1):
- LOC18047899 (methylcrotonoyl-CoA carboxylase subunit alpha, mitochondrial)

MapMan bin: Amino acid metabolism > degradation > branched-chain amino acid > leucine > methylcrotonoyl-CoA carboxylase heterodimer > subunit alpha
Identifier: 4.2.7.5.1.1
Parent bin: Amino acid metabolism > degradation > branched-chain amino acid > leucine > methylcrotonoyl-CoA carboxylase heterodimer
